Pathway: Mitophagy - animal - Colobus angolensis palliatus (Angola colobus)
KEGG pathway cang04137
Organism: Colobus angolensis palliatus (Angola colobus) (Eukaryotes > Animals > Mammals > Primates)
Projected from a reference pathway through KEGG orthologs, so not all of it need apply to this organism.
Class: Cellular Processes > Transport and catabolism

Interactions and regulation (reference wiring, genes placed by orthology):
  AMFR activates the complex of UBA52 group (UBA52, RPS27A, UBC, 105504882 [RP-L40e], 105521899 [RP-L40e], 105521178 [RP-S27Ae]) + MFN1 group (MFN1, RHOT1, RHOT2, FKBP8, TOMM70, 105507377 [MFN2]) by ubiquitination.
  SMURF2/SMURF1 activates the complex of UBA52 group + MFN1 group by ubiquitination.
  TRAF2 activates the complex of UBA52 group + MFN1 group by ubiquitination.
  MARCHF5 activates the complex of UBA52 group + MFN1 group by ubiquitination.
  AMBRA1 activates PINK1 and HUWE1.
  PINK1 activates BCL2L1 by phosphorylation.
  BCL2L1 inhibits PGAM5.
  PGAM5 inhibits FUNDC1 by dephosphorylation.
  FUNDC1 binds GABARAPL2 group (GABARAPL2, GABARAPL1, GABARAP, MAP1LC3B, MAP1LC3C, MAP1LC3A, 105504743 [MAP1LC]).
  HUWE1 activates the complex of UBA52 group + MFN1 group by ubiquitination.
  The complex of PINK1 + TOMM40L/TOMM40 + TOMM70 + TOMM20/TOMM20L + TOMM7 activates SIAH1/105525079 [SIAH1], ARIH1 and BECN1/BECN2/105513393 [BECN].
  The complex of PINK1 + TOMM40L/TOMM40 + TOMM70 + TOMM20/TOMM20L + TOMM7 activates PRKN by phosphorylation.
  ARIH1 activates the complex of UBA52 group + MFN1 group by ubiquitination.
  SIAH1/105525079 [SIAH1] activates the complex of UBA52 group + MFN1 group by ubiquitination.
  PRKN activates the complex of UBA52 group + MFN1 group by ubiquitination.
  PRKN inhibits 105507377 [MFN2].
  105507377 [MFN2] binds OPA1.
  MUL1 activates the complex of UBA52 group + MFN1 group by ubiquitination.
  TBK1 activates SQSTM1, CALCOCO2 and OPTN by phosphorylation.
  CALCOCO2 binds GABARAPL2 group.
  SQSTM1 binds GABARAPL2 group.
  OPTN binds GABARAPL2 group.
  USP8 activates PRKN.
  USP15 inhibits MFN1 group.
  MFN1 group binds TAX1BP1, SQSTM1, CALCOCO2, OPTN and NBR1.
  TAX1BP1 binds GABARAPL2 group.
  NBR1 binds GABARAPL2 group.
  USP30 inhibits MFN1 group.
  CSNK2A2/CSNK2A1/CSNK2B inhibits FUNDC1 by phosphorylation.
  SRC inhibits FUNDC1 by phosphorylation.
  ULK1 activates FUNDC1, BNIP3/105511654 [BNIP3] and BNIP3L by phosphorylation.
  BNIP3L binds GABARAPL2 group.
  BNIP3/105511654 [BNIP3] binds GABARAPL2 group.
  EIF2AK3 phosphorylates EIF2S1.
  EIF2S1 activates ATF4.
  ATF4 induces expression of PRKN.
  HRAS group (HRAS, KRAS, NRAS, MRAS, RRAS, RRAS2, 105504520 [NRAS]) indirectly activates HIF1A.
  HIF1A induces expression of BNIP3/105511654 [BNIP3] and BNIP3L.
  MAPK8/MAPK10/MAPK9 activates JUN by phosphorylation.
  E2F1 induces expression of BNIP3/105511654 [BNIP3].
  RELA represses expression of BNIP3/105511654 [BNIP3].
  BCL2L13 binds GABARAPL2 group.
  FKBP8 binds GABARAPL2 group.
  MUL1 binds GABARAPL2 group.
  SAMM50 binds GABARAPL2 group.
  PHB2/105513363 [PHB2] binds GABARAPL2 group.
  NLRX1 binds GABARAPL2 group.
  MTX1/MTX3/MTX2 binds GABARAPL2 group.
  FOXO3 activates CITED2.
  CITED2 represses expression of BNIP3L.
  SP1 induces expression of BNIP3L.
  TP53 induces expression of BNIP3L.
  105504707 [RABGEF1]/105508511 [RABGEF1] activates RAB5A/RAB5B/RAB5C.
  The complex of MON1A/MON1B + 105522451 [CCZ1] activates RAB7A/RAB7B.
  PRKN indirectly activates MITF, TFEB and TFE3.
  FIS1 activates TBC1D15/TBC1D17.
  TBC1D15/TBC1D17 activates RAB7A/RAB7B.

Genes:
  HRAS (105503192): GTPase HRas isoform X1 [K02833]
  UBA52 (105500349): ubiquitin-60S ribosomal protein L40 isoform X1 [K02927]
  105504882: ubiquitin-60S ribosomal protein L40-like [K02927]
  105521899: ubiquitin-like [K02927]
  105521178: ubiquitin-40S ribosomal protein S27a [K02977]
  RPS27A (105522856): ubiquitin-40S ribosomal protein S27a isoform X1 [K02977]
  CSNK2A2 (105509552): casein kinase II subunit alpha' [K03097; EC 2.7.11.1]
  CSNK2A1 (105524962): casein kinase II subunit alpha isoform X1 [K03097; EC 2.7.11.1]
  CSNK2B (105513740): casein kinase II subunit beta isoform X1 [K03115]
  TRAF2 (105522700): TNF receptor-associated factor 2 isoform X1 [K03173; EC 2.3.2.27]
  EIF2S1 (105517246): eukaryotic translation initiation factor 2 subunit 1 [K03237]
  ATF4 (105527761): cyclic AMP-dependent transcription factor ATF-4 isoform X1 [K04374]
  MAPK8 (105517705): mitogen-activated protein kinase 8 [K04440; EC 2.7.11.24]
  MAPK10 (105518701): mitogen-activated protein kinase 10 isoform X1 [K04440; EC 2.7.11.24]
  MAPK9 (105519528): mitogen-activated protein kinase 9 isoform X1 [K04440; EC 2.7.11.24]
  JUN (105511418): transcription factor AP-1 [K04448]
  TP53 (105523626): cellular tumor antigen p53 isoform X1 [K04451]
  SIAH1 (105519283): E3 ubiquitin-protein ligase SIAH1 isoform X1 [K04506; EC 2.3.2.27]
  105525079: E3 ubiquitin-protein ligase SIAH1-like [K04506; EC 2.3.2.27]
  PRKN (105506721): E3 ubiquitin-protein ligase parkin isoform X1 [K04556; EC 2.3.2.31]
  BCL2L1 (105524720): bcl-2-like protein 1 [K04570]
  SMURF2 (105503018): E3 ubiquitin-protein ligase SMURF2 [K04678; EC 2.3.2.26]
  SMURF1 (105513113): E3 ubiquitin-protein ligase SMURF1 [K04678; EC 2.3.2.26]
  SP1 (105503673): transcription factor Sp1 [K04684]
  RELA (105512156): transcription factor p65 [K04735]
  TBK1 (105502730): serine/threonine-protein kinase TBK1 [K05410; EC 2.7.11.10]
  PINK1 (105506050): serine/threonine-protein kinase PINK1, mitochondrial [K05688; EC 2.7.11.1]
  SRC (105502517): proto-oncogene tyrosine-protein kinase Src [K05704; EC 2.7.10.2]
  105507377: mitofusin-2-like [K06030; EC 3.6.5.-]
  SAMM50 (105506578): outer membrane protein insertion porin family [K07277]
  KRAS (105515217): GTPase KRas isoform X1 [K07827]
  105504520: GTPase NRas [K07828]
  NRAS (105505387): GTPase NRas [K07828]
  RRAS (105514862): ras-related protein R-Ras [K07829]
  RRAS2 (105520521): ras-related protein R-Ras2 [K07830]
  MRAS (105523340): ras-related protein M-Ras isoform X1 [K07831]
  RHOT1 (105508728): mitochondrial Rho GTPase 1 [K07870; EC 3.6.5.-]
  RHOT2 (105526478): mitochondrial Rho GTPase 2 [K07871; EC 3.6.5.-]
  RAB5A (105505780): ras-related protein Rab-5A isoform X1 [K07887]
  RAB5B (105500563): ras-related protein Rab-5B [K07888]
  RAB5C (105503017): ras-related protein Rab-5C isoform X1 [K07889]
  RAB7A (105517941): ras-related protein Rab-7a isoform X1 [K07897; EC 3.6.5.2]
  RAB7B (105523009): ras-related protein Rab-7b isoform X1 [K07898]
  HIF1A (105526053): hypoxia-inducible factor 1 alpha [K08268]
  BECN1 (105503140): beclin-1 [K08334]
  105513393: LOW QUALITY PROTEIN: beclin-1-like [K08334]
  BECN2 (105521488): beclin-2 [K08334]
  GABARAPL2 (105514564): gamma-aminobutyric acid receptor-associated protein-like 2 isoform X1 [K08341]
  GABARAPL1 (105519397): gamma-aminobutyric acid receptor-associated protein-like 1 [K08341]
  GABARAP (105523591): gamma-aminobutyric acid receptor-associated protein isoform X1 [K08341]
  UBC (105516288): polyubiquitin-C isoform X1 [K08770]
  EIF2AK3 (105519668): eukaryotic translation initiation factor 2-alpha kinase 3 [K08860; EC 2.7.11.1]
  TFE3 (105514999): transcription factor E3 [K09105]
  FOXO3 (105519466): forkhead box protein O3 isoform X1 [K09408]
  MITF (105515350): microphthalmia-associated transcription factor [K09455]
  FKBP8 (105500346): peptidyl-prolyl cis-trans isomerase FKBP8 isoform X1 [K09574; EC 5.2.1.8]
  MAP1LC3B (105501894): microtubule-associated proteins 1A/1B light chain 3B [K10435]
  105504743: microtubule-associated proteins 1A/1B light chain 3B [K10435]
  MAP1LC3C (105521490): microtubule-associated proteins 1A/1B light chain 3C [K10435]
  MAP1LC3A (105524137): microtubule-associated proteins 1A/1B light chain 3A [K10435]
  HUWE1 (105514908): E3 ubiquitin-protein ligase HUWE1 [K10592; EC 2.3.2.26]
  AMFR (105525407): E3 ubiquitin-protein ligase AMFR [K10636; EC 2.3.2.36]
  MARCHF5 (105515895): E3 ubiquitin-protein ligase MARCH5 [K10660; EC 2.3.2.27]
  TOMM40L (105522933): mitochondrial import receptor subunit TOM40 [K11518]
  TOMM40 (105526984): mitochondrial import receptor subunit TOM40 [K11518]
  USP8 (105502205): ubiquitin carboxyl-terminal hydrolase 8 isoform X1 [K11839; EC 3.4.19.12]
  USP30 (105507455): ubiquitin carboxyl-terminal hydrolase 30 [K11851; EC 3.4.19.12]
  ARIH1 (105520217): E3 ubiquitin-protein ligase ARIH1 [K11968; EC 2.3.2.31]
  NLRX1 (105501120): NLR family member X1 [K12653]
  VCP (105517791): transitional endoplasmic reticulum ATPase [K13525]
  SQSTM1 (105521683): sequestosome-1 [K14381]
  105511654: LOW QUALITY PROTEIN: BCL2/adenovirus E1B 19 kDa protein-interacting protein 3-like [K15464]
  BNIP3 (105511796): BCL2/adenovirus E1B 19 kDa protein-interacting protein 3 [K15464]
  BNIP3L (105526562): BCL2/adenovirus E1B 19 kDa protein-interacting protein 3-like isoform X1 [K15465]
  BCL2L13 (105514350): Bcl-2-like protein 13 [K15485]
  TFEB (105513067): transcription factor EB [K15590]
  PGAM5 (105525622): serine/threonine-protein phosphatase PGAM5, mitochondrial [K15637; EC 3.1.3.16]
  MUL1 (105505998): mitochondrial ubiquitin ligase activator of NFKB 1 isoform X1 [K15688; EC 2.3.2.27]
  OPA1 (105525537): dynamin-like 120 kDa protein, mitochondrial isoform X1 [K17079; EC 3.6.5.5]
  105513363: prohibitin 2 [K17081]
  PHB2 (105519137): prohibitin 2 [K17081]
  E2F1 (105525035): transcription factor E2F1 [K17454]
  TOMM70 (105526507): mitochondrial import receptor subunit TOM70 [K17768]
  TOMM20 (105507297): mitochondrial import receptor subunit TOM20 [K17770]
  TOMM20L (105526084): mitochondrial import receptor subunit TOM20 [K17770]
  TOMM7 (105513332): mitochondrial import receptor subunit TOM7 homolog isoform X1 [K17771]
  MTX1 (105502033): metaxin [K17776]
  MTX3 (105506284): metaxin [K17776]
  MTX2 (105513172): metaxin [K17776]
  ATG9A (105504702): autophagy-related protein 9A [K17907]
  ATG9B (105511465): autophagy-related protein 9B [K17907]
  FIS1 (105524677): mitochondrial fission 1 protein [K17969]
  AMBRA1 (105527115): activating molecule in BECN1-regulated autophagy protein 1 [K17985]
  FUNDC1 (105509438): FUN14 domain-containing protein 1 [K17986]
  NBR1 (105502972): next to BRCA1 gene 1 protein isoform X1 [K17987]
  TBC1D17 (105514857): TBC1 domain family member 17 [K19945]
  OPTN (105506186): optineurin [K19946]
  105504707: rab5 GDP/GTP exchange factor isoform X1 [K20131]
  105508511: LOW QUALITY PROTEIN: rab5 GDP/GTP exchange factor-like [K20131]
  TBC1D15 (105502694): TBC1 domain family member 15 isoform X1 [K20168]
  MON1A (105509685): LOW QUALITY PROTEIN: vacuolar fusion protein MON1 homolog A [K20195]
  MON1B (105514555): vacuolar fusion protein MON1 homolog B isoform X1 [K20195]
  USP15 (105500465): ubiquitin carboxyl-terminal hydrolase 15 isoform X1 [K21343; EC 3.4.19.12]
  TAX1BP1 (105509390): tax1-binding protein 1 isoform X1 [K21347]
  CALCOCO2 (105524580): calcium-binding and coiled-coil domain-containing protein 2 isoform X1 [K21348]
  MFN1 (105523711): mitofusin 1 [K21356; EC 3.6.5.-]
  ULK1 (105525659): serine/threonine-protein kinase ULK1 [K21357; EC 2.7.11.1]
  CITED2 (105526150): Cbp/p300-interacting transactivator 2 [K21361]
  105522451: LOW QUALITY PROTEIN: vacuolar fusion protein CCZ1 homolog B-like [K27045]
